Organism: Vescimonas coprocola. Proteins placed by automatic annotation (unreviewed entries).

Sub-pathway: adenosylcobalamin from cob(II)yrinate a,c-diamide
Step 7 of 7: adenosylcobinamide-GDP ribazoletransferase (EC 2.7.8.26). Genes: cobS (MM50RIKEN_01420, A0A810PVY1)
  alpha-ribazole + adenosylcob(III)inamide-GDP = adenosylcob(III)alamin + GMP + H(+) [RHEA:16049]
  alpha-ribazole 5'-phosphate + adenosylcob(III)inamide-GDP = adenosylcob(III)alamin 5'-phosphate + GMP + H(+) [RHEA:23560]

Not placed at a step:
Other members. Genes: MM50RIKEN_01410 (A0A810PVY4), MM50RIKEN_01430 (A0A810PXJ7)

Pathway: adenosylcobalamin biosynthesis (cofactor biosynthesis) in Vescimonas coprocola.
